Propanoate degradation in Streptomyces griseoaurantiacus

Class: Organic acid metabolism. Proteins placed by automatic annotation (unreviewed entries).

Member: 3-isopropylmalate dehydratase (EC 4.2.1.33). Genes: leuC (OHN36_08795, A0A1G7UH32)
  (2R,3S)-3-isopropylmalate = (2S)-2-isopropylmalate [RHEA:32287]
